MapMan bin: Protein homeostasis > protein quality control > ER Quality Control (ERQC) machinery > calnexin/calreticulin chaperone system > alpha-1,2 exomannosidase (MNL)
Species: Chenopodium quinoa
Database: MapMan bin assignment (MapMan store resource 546)
Identifier: 19.1.1.1.4
Parent bin: Protein homeostasis > protein quality control > ER Quality Control (ERQC) machinery > calnexin/calreticulin chaperone system

Genes assigned to this bin (4):
- aur62008279-ra
- aur62031039-ra
- aur62032026-ra
- aur62032723-ra
